Transport, Outer Membrane in Alicyclobacillus acidoterrestris ATCC 49025
Subsystem of EMBL GEMs Alicyclobacillus acidoterrestris ATCC 49025, a genome-scale metabolic model of Alicyclobacillus acidoterrestris ATCC 49025. It holds 11 reactions and 2 genes.
The model file names no subsystems; reactions are grouped by the subsystem or pathway that their identifiers have in BiGG, VMH, KEGG or MetaCyc, so a group may be only a fragment of its pathway.

reaction | equation | compartment | EC | gene rule | PMID
2DHGLCNtex: Ketogluconate transport via diffusion  extracellular to periplasm | 2-Dehydro-D-gluconate [extracellular space] <-> 2-Dehydro-D-gluconate [periplasm] | several | - | - | -
3_4DHBZt2: 3,4DHBZt2 | 3,4-Dihydroxybenzoate [extracellular space] <-> 3,4-Dihydroxybenzoate [periplasm] | several | - | - | -
4HBALDtex: 4-hydroxybenzaldehyde transport via diffusion (extracellular to periplasm) | 4-Hydroxybenzaldehyde [extracellular space] <-> 4-Hydroxybenzaldehyde [periplasm] | several | - | WP_021297830.1 | -
4HBZtex: 4-Hydroxybenzoate transport (extracellular) | 4-Hydroxybenzoate [extracellular space] <-> 4-Hydroxybenzoate [periplasm] | several | - | WP_021297830.1 | -
BZtex: Benzoate transport via diffusion (extracellular to periplasm) | Benzoate [extracellular space] <-> Benzoate [periplasm] | several | - | WP_021297830.1 | -
CATECHOLtex: Catechol transport via diffusion  extracellular to periplasm | Catechol [extracellular space] <-> Catechol [periplasm] | several | - | - | -
GUAtex: Guanine transport via diffusion (extracellular to periplasm) | Guanine [extracellular space] <-> Guanine [periplasm] | several | - | WP_021297830.1 | -
HPAtex: 4-hydroxyphenylacetate transport via diffusion (extracellular to periplasm) | 4-Hydroxyphenylacetate [extracellular space] <-> 4-Hydroxyphenylacetate [periplasm] | several | - | WP_081654181.1 | -
OXFOtex: Oxalate:Formate antiporter (extracellular to periplasm) | Oxalate [extracellular space] <-> Oxalate [periplasm] | several | - | WP_021297830.1 | -
P_Xylt1: P Xylt1 | P-methyltoluene [extracellular space] <-> P-methyltoluene [periplasm] | several | - | - | -
TOLtex: Toluene  outer membrane porin transport | Toluene [extracellular space] <-> Toluene [periplasm] | several | - | WP_021297830.1 | -